MapMan bin: RNA processing > organelle machinery > pre-mRNA splicing > plastidial RNA splicing > splicing factor (CFM3)
Species: Coffea canephora
Database: MapMan bin assignment (PLAZA 5.0)
Identifier: 16.11.4.1.3
Parent bin: RNA processing > organelle machinery > pre-mRNA splicing > plastidial RNA splicing

Genes assigned to this bin (1):
- Cc03_g04810
